Organism: Rattus norvegicus (translated from human by orthology)
Evidence: text mining, prediction, high-throughput screens or automatic expansion of pathway diagrams; not curated as such by hand

Text-mined or predicted regulation:
1. Transcription factors without a cited paper, each regulates transcription of [this gene product]: Egr1 [PAZAR, DoRothEA confidence D]; Nr3c1 [ENCODE-proximal]

Target: A6HCV7
Identifier: A6HCV7